L-phenylalanine biosynthesis in Chiayiivirga flava

Class: Amino-acid biosynthesis. Proteins placed by automatic annotation (unreviewed entries).

Sub-pathway: phenylpyruvate from prephenate
Step 1 of 1: prephenate dehydratase (EC 4.2.1.51); chorismate mutase (EC 5.4.99.5). Genes: HNQ52_002181 (A0A7W8D645)
  prephenate + H(+) = 3-phenylpyruvate + CO2 + H2O [RHEA:21648]
  chorismate = prephenate [RHEA:13897]
